Organism: Corallococcus terminator. Proteins placed by automatic annotation (unreviewed entries).

Sub-pathway: (R)-pantoate from 3-methyl-2-oxobutanoate
Step 1 of 2: 3-methyl-2-oxobutanoate hydroxymethyltransferase (EC 2.1.2.11). Genes: panB (D7V88_23995, A0A3A8IUL2)
  (6R)-5,10-methylene-5,6,7,8-tetrahydrofolate + 3-methyl-2-oxobutanoate + H2O = 2-dehydropantoate + (6S)-5,6,7,8-tetrahydrofolate [RHEA:11824]
Step 2 of 2: 2-dehydropantoate 2-reductase (EC 1.1.1.169). Genes: D7V88_10160 (A0A3A8J5Q8), D7V88_11915 (A0A3A8JDB6)
  (R)-pantoate + NADP(+) = 2-dehydropantoate + NADPH + H(+) [RHEA:16233]

Sub-pathway: beta-alanine from L-aspartate
Step 1 of 1: aspartate 1-decarboxylase (EC 4.1.1.11). Genes: panD (D7V88_01380, A0A3A8JDL9)
  L-aspartate + H(+) = beta-alanine + CO2 [RHEA:19497]

Sub-pathway: (R)-pantothenate from (R)-pantoate and beta-alanine
Step 1 of 1: pantoate--beta-alanine ligase (AMP-forming) (EC 6.3.2.1). Genes: panC (D7V88_24000, A0A3A8IJV8)
  (R)-pantoate + beta-alanine + ATP = (R)-pantothenate + AMP + diphosphate + H(+) [RHEA:10912]

Pathway: (R)-pantothenate biosynthesis (cofactor biosynthesis) in Corallococcus terminator.
